Molybdopterin biosynthesis in Campylobacter curvus 525.92

Class: Cofactor biosynthesis. Proteins placed by automatic annotation (unreviewed entries).

Member: molybdopterin synthase (EC 2.8.1.12). Genes: moaE (CCV52592_0399, A0A0M3V1S7)
  2 [molybdopterin-synthase sulfur-carrier protein]-C-terminal-Gly-aminoethanethioate + cyclic pyranopterin phosphate + H2O = molybdopterin + 2 [molybdopterin-synthase sulfur-carrier protein]-C-terminal Gly-Gly + 2 H(+) [RHEA:26333]
Member: molybdopterin adenylyltransferase (EC 2.7.7.75). Genes: mogA (CCV52592_1069, A7GYE5)
  molybdopterin + ATP + H(+) = adenylyl-molybdopterin + diphosphate [RHEA:31331]
Member: molybdopterin molybdotransferase (EC 2.10.1.1). Genes: moeA1 (CCV52592_1093, A7GYG6), moeA2 (CCV52592_0404, A7H0C0)
  adenylyl-molybdopterin + molybdate = Mo-molybdopterin + AMP + H(+) [RHEA:35047]
Member: cyclic pyranopterin monophosphate synthase (EC 4.6.1.17). Genes: moaC (CCV52592_0664, A7H0R1)
  (8S)-3',8-cyclo-7,8-dihydroguanosine 5'-triphosphate = cyclic pyranopterin phosphate + diphosphate [RHEA:49580]
